Organism: Leekyejoonella antrihumi. Proteins placed by automatic annotation (unreviewed entries).

Sub-pathway: L-leucine from 3-methyl-2-oxobutanoate
Step 1 of 4: 2-isopropylmalate synthase (EC 2.3.3.13). Genes: leuA (FGL98_18850, A0A563DV29)
  3-methyl-2-oxobutanoate + acetyl-CoA + H2O = (2S)-2-isopropylmalate + CoA + H(+) [RHEA:21524]
Step 2 of 4: 3-isopropylmalate dehydratase (EC 4.2.1.33). Genes: leuC (FGL98_12850, A0A563DZX9), leuD (FGL98_12845, A0A563E1B7)
  (2R,3S)-3-isopropylmalate = (2S)-2-isopropylmalate [RHEA:32287]
Step 3 of 4: 3-isopropylmalate dehydrogenase (EC 1.1.1.85). Genes: leuB (FGL98_21730, A0A563DSU3)
  (2R,3S)-3-isopropylmalate + NAD(+) = 4-methyl-2-oxopentanoate + CO2 + NADH [RHEA:32271]
Step 4 of 4: branched-chain-amino-acid transaminase (EC 2.6.1.42). Genes: FGL98_21735 (A0A563DSV1)
  L-valine + 2-oxoglutarate = 3-methyl-2-oxobutanoate + L-glutamate [RHEA:24813]
  L-leucine + 2-oxoglutarate = 4-methyl-2-oxopentanoate + L-glutamate [RHEA:18321]
  L-isoleucine + 2-oxoglutarate = (S)-3-methyl-2-oxopentanoate + L-glutamate [RHEA:24801]

Pathway: L-leucine biosynthesis (amino-acid biosynthesis) in Leekyejoonella antrihumi.
